# Riboflavin metabolism - Halorarum halophilum
KEGG pathway halg00740
Organism: Halorarum halophilum (Prokaryotes > Archaea > Methanobacteriota > Halorarum)
Genes are placed on KEGG's reference pathway by orthology. The organism may not use every step.
Class: Metabolism > Metabolism of cofactors and vitamins

[Riboflavin biosynthesis, fungi, GTP => riboflavin/FMN/FAD (module M00911, partly present)]
1) GTP => 2,5-Diamino-6-(5-phospho-D-ribosylamino)pyrimidin-4(3H)-one. Reaction R00425. No gene is listed for this step.
2) 2,5-Diamino-6-(5-phospho-D-ribosylamino)pyrimidin-4(3H)-one => 2,5-Diamino-6-(5-phospho-D-ribitylamino)pyrimidin-4(3H)-one. 2,5-Diamino-6-(5-phospho-D-ribosylamino)pyrimidin-4(3H)-one + NADH + H+ <=> 2,5-Diamino-6-(5-phospho-D-ribitylamino)pyrimidin-4(3H)-one + NAD+ (R09375, EC 1.1.1.302). Catalysed by 2,5-diamino-6-(ribosylamino)-4(3H)-pyrimidinone 5'-phosphate reductase: HUG10_06540. Alternatively: 2,5-Diamino-6-(5-phospho-D-ribosylamino)pyrimidin-4(3H)-one + NADPH + H+ <=> 2,5-Diamino-6-(5-phospho-D-ribitylamino)pyrimidin-4(3H)-one + NADP+ (R09376, EC 1.1.1.302). Catalysed by 2,5-diamino-6-(ribosylamino)-4(3H)-pyrimidinone 5'-phosphate reductase: HUG10_06540.
3) 2,5-Diamino-6-(5-phospho-D-ribitylamino)pyrimidin-4(3H)-one => 5-Amino-6-(5'-phospho-D-ribitylamino)uracil. Reaction R09377. No gene is listed for this step.
4) 5-Amino-6-(5'-phospho-D-ribitylamino)uracil => 5-Amino-6-(1-D-ribitylamino)uracil. Reaction R07280. No gene is listed for this step.
5) New starting compound: D-Ribulose 5-phosphate => L-3,4-Dihydroxybutan-2-one 4-phosphate. D-Ribulose 5-phosphate <=> L-3,4-Dihydroxybutan-2-one 4-phosphate + Formate (R07281, EC 4.1.99.12). Catalysed by 3,4-dihydroxy 2-butanone 4-phosphate synthase: ribB (HUG10_18215).
6) 5-Amino-6-(1-D-ribitylamino)uracil + L-3,4-Dihydroxybutan-2-one 4-phosphate => 6,7-Dimethyl-8-(D-ribityl)lumazine. 5-Amino-6-(1-D-ribitylamino)uracil + L-3,4-Dihydroxybutan-2-one 4-phosphate <=> 6,7-Dimethyl-8-(D-ribityl)lumazine + 2 H2O + Orthophosphate (R04457, EC 2.5.1.78). Catalysed by 6,7-dimethyl-8-ribityllumazine synthase: HUG10_08420.
7) 6,7-Dimethyl-8-(D-ribityl)lumazine => Riboflavin. 2 6,7-Dimethyl-8-(D-ribityl)lumazine <=> Riboflavin + 5-Amino-6-(1-D-ribitylamino)uracil (R00066, EC 2.5.1.9). Catalysed by riboflavin synthase: HUG10_17035.
8) Riboflavin => FMN. Reaction R00549. No gene is listed for this step.
9) FMN => FAD. ATP + FMN <=> Diphosphate + FAD (R00161, EC 2.7.7.2). Catalysed by FAD synthetase: HUG10_03585.

[Further reactions]
- GTP => 2-Amino-5-formylamino-6-(5-phospho-D-ribosylamino)pyrimidin-4(3H)-one. GTP + 3 H2O <=> 2-Amino-5-formylamino-6-(5-phospho-D-ribosylamino)pyrimidin-4(3H)-one + 2 Orthophosphate (R07306, EC 3.5.4.29). Catalysed by GTP cyclohydrolase IIa: HUG10_05900.
- Riboflavin => FMN. CTP + Riboflavin <=> CDP + FMN (R08574, EC 2.7.1.161). Catalysed by riboflavin kinase, archaea type: HUG10_18210.
- Dimethylallyl diphosphate => Dimethylallyl phosphate. Dimethylallyl diphosphate + H2O <=> Dimethylallyl phosphate + Orthophosphate (R12896, EC 3.6.1.-). Catalysed by ADP-ribose diphosphatase: HUG10_09575, HUG10_11235.
